Cytoskeleton organisation > nuclear dynamics > nuclear shape determination
Setaria viridis, MapMan bin assignment (PLAZA 5.0)

Identifier: 20.4.3
Parent bin: Cytoskeleton organisation > nuclear dynamics
Child terms with annotated genes: Cytoskeleton organisation > nuclear dynamics > nuclear shape determination > lamin-like protein (CRWN) (2); Cytoskeleton organisation > nuclear dynamics > nuclear shape determination > CRWN-interacting protein (KAKU4) (3); Cytoskeleton organisation > nuclear dynamics > nuclear shape determination > regulatory factor (NEAP) (2); Cytoskeleton organisation > nuclear dynamics > nuclear shape determination > regulatory factor (SUN3/4/5) (2)

Cytoskeleton organisation > nuclear dynamics > nuclear shape determination > lamin-like protein (CRWN) (2):
LOC117835298, LOC117857581

Cytoskeleton organisation > nuclear dynamics > nuclear shape determination > CRWN-interacting protein (KAKU4) (3):
- LOC117844977 (uncharacterized LOC117844977)
- LOC117848616 (uncharacterized LOC117848616)
- LOC117852321 (uncharacterized LOC117852321)

Cytoskeleton organisation > nuclear dynamics > nuclear shape determination > regulatory factor (NEAP) (2):
- LOC117858553 (nuclear envelope-associated protein 2)
- LOC117848186 (nuclear envelope-associated protein 2)

Cytoskeleton organisation > nuclear dynamics > nuclear shape determination > regulatory factor (SUN3/4/5) (2):
LOC117859201, LOC117858221
